Pathways of neurodegeneration - multiple diseases - Ursus arctos (brown bear) (part 1 of 2)
KEGG pathway uah05022
Organism: Ursus arctos (brown bear) (Eukaryotes > Animals > Mammals > Carnivora)
Projected from a reference pathway through KEGG orthologs, so not all of it need apply to this organism.
Class: Human Diseases > Neurodegenerative disease

## Interactions and regulation (reference wiring, genes placed by orthology)
  Protein binds UBA52 group (UBA52, RPS27A, UBC, UBB).
  PRNP inhibits the complex of PSMA6 group (PSMA6, PSMA2, PSMA4, PSMA8, PSMA7, PSMA5, PSMA1, PSMA3, PSMB6, PSMB7, PSMB3, PSMB2, PSMB5, PSMB1, PSMB4, 113241205 [PSMB1]) + PSMC2 group (PSMC2, PSMC1, PSMC4, PSMC6, PSMC3, PSMC5, PSMD2, PSMD1, PSMD3, PSMD9, PSMD12, PSMD11, PSMD6, PSMD7, PSMD13, PSMD4, PSMD14, PSMD8, SEM1, 113247228 [PSMD6]).
  SOD1 inhibits the complex of PSMA6 group + PSMC2 group.
  SNCA inhibits the complex of PSMA6 group + PSMC2 group.
  Amyloid beta protein 40/Amyloid beta protein 42 inhibits the complex of PSMA6 group + PSMC2 group.
  HTT inhibits the complex of PSMA6 group + PSMC2 group.
  TARDBP indirectly activates PSMA6 group.
  Amyloid beta protein 40/Amyloid beta protein 42 activates CHRM1/CHRM3/CHRM5 and GRIN1 group (GRIN1, GRIN2A, GRIN2B, GRIN2C, GRIN2D, 113248386 [GRIN1]).
  Amyloid beta protein 40/Amyloid beta protein 42 indirectly activates GRM5.
  CHRM1/CHRM3/CHRM5 activates GNAQ.
  GNAQ activates PLCB2 group (PLCB2, PLCB3, PLCB1, PLCB4, PLCG1).
  PLCB2 group activates Diacylglycerol and D-myo-Inositol 1,4,5-trisphosphate.
  Diacylglycerol activates PRKCA/PRKCB/PRKCG.
  PRKCA/PRKCB/PRKCG inhibits TRPC3.
  D-myo-Inositol 1,4,5-trisphosphate activates ITPR1/ITPR2/ITPR3.
  GRM5 activates GNAQ.
  Acetylcholine activates CHRM1/CHRM3/CHRM5.
  SPTBN2 inhibits GRM1 by phosphorylation.
  GRM1 activates GNAQ.
  UBE2L3/UBE2L6/113252627 [UBE2L3] binds UBA52 group.
  PRNP indirectly activates GRIN1 group.
  PSEN1/PSEN2 activates ITPR1/ITPR2/ITPR3 and RYR1/RYR2/RYR3.
  VAPB inhibits ATF6.
  ATF6 induces expression of DDIT3, HSPA5 and XBP1.
  UBA1 group (UBA1, UBA7, 125280876 [UBE1], 125282551 [UBE1]) binds UBA52 group.
  L-Glutamate activates GRM5, GRIN1 group and GRIA1 group (GRIA1, GRIA2, GRIA3, GRIA4).
  PDYN activates GRIN1 group.
  HTT has lost its interaction with DLG4.
  DLG4 activates GRIN1 group.
  PRKN activates PLCB2 group.
  HTT activates ITPR1/ITPR2/ITPR3.
  ATXN2/ATXN2L/ATXN3 activates ITPR1/ITPR2/ITPR3.
  Calcium cation activates CALML4 group (CALML4, CALM3, PVALEF, CALM2, CALM1, CALML6, 113241090 [CALM], 113241128 [CALM], 113256068 [CALM]).
  CALML4 group activates PPP3CB group (PPP3CB, PPP3CA, PPP3CC, PPP3R1, PPP3R2).
  PPP3CB group activates BAD by dephosphorylation.
  BAD indirectly activates 113248234 [CYC]/113261698 [CYC]/113263367 [CYC].
  113248234 [CYC]/113261698 [CYC]/113263367 [CYC] activates CASP9.
  CASP9 activates CASP3.
  SOD1 inhibits HSPA5.
  HSPA5 inhibits ATF6, ERN1 and EIF2AK3.
  ERN1 activates XBP1 and TRAF2/113248591 [TRAF2].
  TRAF2/113248591 [TRAF2] activates MAP3K5 and 113259719 [CASP12].
  MAP3K5 activates MAP2K7.
  MAP2K7 activates MAPK8/MAPK9/MAPK10 by phosphorylation.
  XBP1 induces expression of DDIT3.
  EIF2AK3 activates EIF2S1/113248323 [EIF2S1].
  EIF2S1/113248323 [EIF2S1] activates ATF4.
  ATF4 induces expression of DDIT3.
  SNCA inhibits HSPA5.
  Amyloid beta protein 40/Amyloid beta protein 42 activates CACNA1B group (CACNA1B, CACNA1C, CACNA1D, CACNA1F, CACNA1S, 113248451 [CACNA1B]), 113263604 [CHRNA7] and FAS.
  FAS activates FADD.
  FADD activates CASP8.
  CASP8 activates BID.
  BID activates BAX and BAK1.
  PRNP inhibits CACNA1B group.
  HTT inhibits STX1A.
  STX1A inhibits CACNA1B group.
  PRNP inhibits HSPA5.
  HTT activates MAP3K10.
  MAP3K10 activates MAP2K7 by phosphorylation.
  Rotenone inhibits NDUFV1 group (NDUFV1, NDUFV2, NDUFV3, NDUFA1, NDUFA2, NDUFA3, COXFA4L2, COXFA4, NDUFA5, NDUFA6, NDUFA7, NDUFA8, NDUFA9, NDUFA10, NDUFAB1, NDUFA11, NDUFA12, NDUFA13, NDUFB1, NDUFB2, NDUFB3, NDUFB4, NDUFB5, NDUFB6, NDUFB7, NDUFB8, NDUFB9, NDUFB10, NDUFB11, NDUFS1, NDUFS2, NDUFS3, NDUFS4, NDUFS5, NDUFS6, NDUFS7, NDUFS8, NDUFC1, NDUFC2, 113242340 [NDUFA1], 113251926 [NDUFA1], 113257042 [NDUFA1], 113265763 [NDUFA1], 113253931 [NDUFA3], 113255751 [NDUFA3], 113256704 [NDUFA4], 113266977 [NDUFA4], 113265845 [NDUFA12], 113259469 [NDUFB3], 113249115 [NDUFS6]).
  FASLG activates FAS.
  1-Methyl-4-phenylpyridinium inhibits NDUFV1 group.
  PINK1 inhibits NDUFV1 group.
  SNCA inhibits NDUFV1 group.
  TARDBP inhibits NDUFV1 group.
  LRRK2 indirectly activates 113248234 [CYC]/113261698 [CYC]/113263367 [CYC].
  HTT has lost its interaction with the complex of HIP1 + IFT57 + CASP8.
  The complex of HIP1 + IFT57 + CASP8 activates CASP3.
  113259719 [CASP12] activates CASP3.
  Maneb inhibits 113252198 [UQCRFS1] group (113252198 [UQCRFS1], 113247619 [CYC1], 113256842 [QCR1], 113267549 [QCR2], 113254727 [QCR6], 113261786 [QCR6], 113252908 [QCR7], 113256552 [QCR7], 113261724 [QCR8], 113245020 [QCR9], 113242741 [QCR10]).
  SOD1 inhibits VDAC1 and TOMM40/TOMM40L.
  SOD1 indirectly activates Superoxide/Hydrogen peroxide.
  Amyloid beta protein 40/Amyloid beta protein 42 inhibits COX7A2L group (COX7A2L, 113252181 [COX4], 113258460 [COX4], 113240981 [COX5A], 113246689 [COX5B], 113262059 [COX5B], 113255721 [COX6A], 113267043 [COX6A], 113267995 [COX6A], 113244843 [COX6B], 113247436 [COX6B], 113264790 [COX6B], 113244847 [COX7A], 113261110 [COX7A], 113242144 [COX7B], 113254915 [COX7B], 113262375 [COX7B], 113255131 [COX7C], 113266334 [COX7C], 113266789 [COX7C], 113244192 [COX8]).
  HTT inhibits SDHA/SDHB/SDHC and 113252198 [UQCRFS1] group.
  BCL2 inhibits VDAC1.
  HTRA2 inhibits 113248234 [CYC]/113261698 [CYC]/113263367 [CYC].
  TRAP1 inhibits 113248234 [CYC]/113261698 [CYC]/113263367 [CYC].
  APAF1 activates CASP9.
  PINK1 has lost its interaction with PRKN.
  PRKN has lost its interaction with MFN1/MFN2.
  Amyloid beta protein 40/Amyloid beta protein 42 activates PPID.
  Amyloid beta protein 40/Amyloid beta protein 42 inhibits HSD17B10.
  HSD17B10 activates VDAC1 group (VDAC1, SLC25A5, SLC25A31, SLC25A4, PPIF, VDAC2, VDAC3, 113240791 [SLC25A4S], 130544378 [SLC25A4S]).
  VDAC1 group indirectly activates 113248234 [CYC]/113261698 [CYC]/113263367 [CYC].
  PPID activates VDAC1 group.
  PARK7 has lost its interaction with BCL2L1.
  BCL2L1 has lost its interaction with BAX.
  BAX indirectly activates 113248234 [CYC]/113261698 [CYC]/113263367 [CYC].
  PRKN has lost its interaction with BAX.
  TNF activates TNFRSF1A/TNFRSF1B.
  TNFRSF1A/TNFRSF1B activates DAXX.
  DAXX activates MAP3K5.
  MAP3K5 activates MAP2K3 and MAP2K6 by phosphorylation.
  MAP2K3 activates MAPK11 group (MAPK11, MAPK12, MAPK14, MAPK13) by phosphorylation.
  MAP2K6 activates MAPK11 group by phosphorylation.
  OPTN has lost its interaction with MAP1LC3C group (MAP1LC3C, MAP1LC3B, MAP1LC3A, 113246863 [MAP1LC]).
  NEFL inhibits KIF5B group (KIF5B, KIF5C, KIF5A, KLC3, KLC2, KLC4, KLC1).
  The complex of TBK1 + TANK activates SMCR8 by phosphorylation.
  The complex of TBK1 + TANK has lost its interaction with SQSTM1.
  SQSTM1 has lost its interaction with MAP1LC3C group.
  RAB1A has lost its interaction with C9orf72.
  C9orf72 has lost its interaction with the complex of ULK1/ULK2 + ATG13 + ATG101.
  The complex of ULK1/ULK2 + ATG13 + ATG101 activates the complex of BECN2/BECN1/113246876 [BECN] + PIK3R4 by phosphorylation.
  AMBRA1 activates BECN2/BECN1/113246876 [BECN] by phosphorylation.
  HTT inhibits BECN2/BECN1/113246876 [BECN].
  ATXN3 has lost its interaction with BECN2/BECN1/113246876 [BECN].
  ALS2 has lost its interaction with RAB5A.
  ALS2 binds RAC1.
  PSEN1 activates GSK3B.
  GSK3B inhibits KIF5B group by phosphorylation.
  NEFM inhibits KIF5B group.
  NEFH inhibits KIF5B group.
  MTOR inhibits ULK1/ULK2.
  ATG101 activates RB1CC1 by phosphorylation.
  The complex of BECN2/BECN1/113246876 [BECN] + PIK3R4 + NRBF2 + PIK3C3 + ATG14 activates 1-Phosphatidyl-1D-myo-inositol 3-phosphate.
  1-Phosphatidyl-1D-myo-inositol 3-phosphate activates WIPI1/WIPI2 and ZFYVE1.
  ATG2A/ATG2B binds WIPI1/WIPI2.
  Calcium cation activates PPP3CB group and CAPN1/CAPN2.
  CAPN1/CAPN2 activates CDK5R1.
  PPP3CB group activates GSK3B.
  GSK3B activates MAPT by phosphorylation.
  MAPT inhibits TUBAL3 group (TUBAL3, TUBA1C, TUBA8, 113242534 [TUBA], 113245958 [TUBA], 113247033 [TUBA], 113250431 [TUBA], 113257653 [TUBA], 113257657 [TUBA]) and TUBB2A group (TUBB2A, TUBB6, TUBB4B, TUBB3, TUBB1, TUBB, TUBB2B, 113248414 [TUBB], 113264400 [TUBB]).
  CALML4 group activates CAMK2D group (CAMK2D, CAMK2B, CAMK2G, CAMK2A).
  CAMK2D group activates MAPT by phosphorylation.
  CDK5R1 activates MAPT by phosphorylation.
  PRNP activates GSK3B and CSNK2A2/CSNK2A1/CSNK2B.
  CSNK2A2/CSNK2A1/CSNK2B inhibits KIF5B group by phosphorylation.
  HTT activates MAPK8/MAPK9/MAPK10.
  MAPK8/MAPK9/MAPK10 inhibits KIF5B group by phosphorylation.
  FZD7 group (FZD7, FZD1, FZD2, FZD3, FZD4, FZD8, FZD5, FZD6, FZD10, FZD9) activates DVL3/DVL1/DVL2.
  DVL3/DVL1/DVL2 inhibits GSK3B.
  GSK3B inhibits CTNNB1 by phosphorylation.
  CDK5 activates MAPT by phosphorylation.
  SOD1 inhibits DNAH6 group (DNAH6, DNAH8, DNAH17, DNAH7, DNAH1, DNAH12, DNAH5, DNAH11, DNAH14, DNAH10, DNAH3, DNAH2, DNAH9, DNALI1, DNAI1, DNAI2, DNAL1, DNAL4).
  Amyloid beta protein 40/Amyloid beta protein 42 activates AGER.
  Amyloid beta protein 40/Amyloid beta protein 42 indirectly activates DKK4/DKK2/DKK1.
  DKK4/DKK2/DKK1 inhibits WNT1 group (WNT1, WNT2B, WNT2, WNT3A, WNT3, WNT4, WNT5A, WNT5B, WNT6, WNT7B, WNT7A, WNT8B, WNT8A, WNT9A, WNT10A, WNT10B, WNT11, WNT16).
  WNT1 group activates the complex of LRP5/LRP6 + FZD7 group.
  AGER activates HRAS group (HRAS, KRAS, NRAS, 113257418 [HRAS]) and NOX1 group (NOX1, CYBB, NOX4, 113269421 [NOX4]).
  NOX1 group activates Superoxide.
  Superoxide activates RELA/NFKB1.
  RELA/NFKB1 induces expression of NOS2, PTGS2, TNF, IL6, IL1A/IL1B and CSF1.
  HRAS group activates ARAF/BRAF/RAF1.
  ARAF/BRAF/RAF1 activates MAP2K1/MAP2K2 by phosphorylation.
  MAP2K1/MAP2K2 activates MAPK1/MAPK3 by phosphorylation.
  [Protein]-N(epsilon)-(carboxymethyl)lysine/[Protein]-N(epsilon)-(carboxyethyl)lysine/[Protein]-pyrraline activates AGER.

## Genes
  WNT2B (113244420): protein Wnt-2b [K00182]
  WNT2 (113263284): protein Wnt-2 [K00182]
  SDHA (113260769): succinate dehydrogenase [ubiquinone] flavoprotein subunit, mitochondrial isoform X1 [K00234; EC 1.3.5.1]
  SDHB (113270447): succinate dehydrogenase [ubiquinone] iron-sulfur subunit, mitochondrial [K00235; EC 1.3.5.1]
  SDHC (113246688): succinate dehydrogenase cytochrome b560 subunit, mitochondrial [K00236]
  WNT3A (113247468): protein Wnt-3a [K00312]
  WNT3 (113265670): proto-oncogene Wnt-3 [K00312]
  WNT4 (113268542): protein Wnt-4 isoform X1 [K00408]
  113252198: cytochrome b-c1 complex subunit Rieske, mitochondrial [K00411; EC 7.1.1.8]
  113247619: ubiquinol-cytochrome c reductase cytochrome c1 subunit [K00413]
  113256842: cytochrome b-c1 complex subunit 1, mitochondrial isoform X1 [K00414]
  113267549: cytochrome b-c1 complex subunit 2, mitochondrial [K00415]
  113254727: ubiquinol-cytochrome c reductase subunit 6 [K00416]
  113261786: ubiquinol-cytochrome c reductase subunit 6 [K00416]
  113252908: ubiquinol-cytochrome c reductase subunit 7 [K00417]
  113256552: ubiquinol-cytochrome c reductase subunit 7 [K00417]
  113261724: ubiquinol-cytochrome c reductase subunit 8 [K00418]
  113245020: ubiquinol-cytochrome c reductase subunit 9 [K00419]
  113242741: ubiquinol-cytochrome c reductase subunit 10 [K00420]
  GPX2 (113246327): glutathione peroxidase 2 [K00432; EC 1.11.1.9]
  GPX6 (113248168): glutathione peroxidase 6 [K00432; EC 1.11.1.9]
  GPX5 (113248169): epididymal secretory glutathione peroxidase [K00432; EC 1.11.1.9]
  GPX7 (113254663): glutathione peroxidase 7 isoform X1 [K00432; EC 1.11.1.9]
  GPX1 (113256871): glutathione peroxidase 1 [K00432; EC 1.11.1.9]
  GPX3 (113263967): glutathione peroxidase 3 [K00432; EC 1.11.1.9]
  WNT5A (113256990): protein Wnt-5a [K00444]
  WNT5B (113258043): protein Wnt-5b isoform X1 [K00444]
  WNT6 (113250444): protein Wnt-6 [K00445]
  WNT7B (113241648): protein Wnt-7b [K00572]
  WNT7A (113257229): protein Wnt-7a [K00572]
  WNT8B (113251621): protein Wnt-8b [K00714]
  WNT8A (113261780): protein Wnt-8a [K00714]
  PIK3C3 (113253361): phosphatidylinositol 3-kinase catalytic subunit type 3 isoform X2 [K00914; EC 2.7.1.137]
  WNT9A (113247507): protein Wnt-9a isoform X1 [K01064]
  PLCG1 (113258609): 1-phosphatidylinositol 4,5-bisphosphate phosphodiesterase gamma-1 isoform X1 [K01116; EC 3.1.4.11]
  WNT10A (113248677): protein Wnt-10a [K01357]
  WNT10B (113257662): protein Wnt-10b [K01357]
  CAPN1 (113244126): calpain-1 catalytic subunit [K01367; EC 3.4.22.52]
  WNT11 (113269338): protein Wnt-11 [K01384]
  WNT16 (113266506): protein Wnt-16 [K01558]
  APAF1 (113256111): apoptotic protease-activating factor 1 isoform X1 [K02084]
  APC2 (113242735): adenomatous polyposis coli protein 2 [K02085]
  APC (113254991): adenomatous polyposis coli protein isoform X3 [K02085]
  CDK5 (113241477): cyclin-dependent kinase 5 [K02090; EC 2.7.11.22]
  CTNNB1 (113253816): catenin beta-1 [K02105]
  ATP5PB (113244431): ATP synthase F(0) complex subunit B1, mitochondrial [K02127]
  ATP5MC3 (113250747): ATP synthase F(0) complex subunit C3, mitochondrial [K02128]
  ATP5MC2 (113257544): ATP synthase F(0) complex subunit C2, mitochondrial [K02128]
  ATP5MC1 (113265594): ATP synthase F(0) complex subunit C1, mitochondrial [K02128]
  ATP5PF (113270115): ATP synthase-coupling factor 6, mitochondrial [K02131]
  ATP5F1A (113253374): ATP synthase subunit alpha, mitochondrial [K02132]
  ATP5F1B (113256410): ATP synthase subunit beta, mitochondrial [K02133; EC 7.1.2.2]
  ATP5F1E (113258773): ATP synthase subunit epsilon, mitochondrial [K02135]
  ATP5F1C (113241155): ATP synthase subunit gamma, mitochondrial isoform X1 [K02136]
  ATP5PO (113263260): ATP synthase subunit O, mitochondrial [K02137]
  ATP5PD (113244651): ATP synthase subunit d, mitochondrial [K02138]
  AXIN1 (113245367): axin-1 isoform X1 [K02157]
  BAD (113244178): bcl2-associated agonist of cell death [K02158]
  BAX (113243322): apoptosis regulator BAX isoform X1 [K02159]
  BCL2 (113253490): apoptosis regulator Bcl-2 isoform X3 [K02161]
  DKK4 (113245548): dickkopf-related protein 4 [K02165]
  DKK2 (113255536): dickkopf-related protein 2 [K02165]
  DKK1 (113258984): dickkopf-related protein 1 [K02165]
  CALML4 (113240902): calmodulin-like protein 4 isoform X1 [K02183]
  113241090: calmodulin-like [K02183]
  113241128: calmodulin-like protein 3 [K02183]
  CALM3 (113243394): calmodulin-3 [K02183]
  PVALEF (113244529): parvalbumin-like EF-hand-containing protein isoform X1 [K02183]
  CALM2 (113245972): calmodulin-2 [K02183]
  113256068: calmodulin-like [K02183]
  CALM1 (113267365): calmodulin-1 isoform X2 [K02183]
  CALML6 (113270682): calmodulin-like protein 6 [K02183]
  CASP3 (113262259): caspase-3 isoform X3 [K02187; EC 3.4.22.56]
  FZD2 (113265349): frizzled-2 [K02235]
  113252181: cytochrome c oxidase subunit 4 [K02263]
  113258460: cytochrome c oxidase subunit 4 [K02263]
  113240981: cytochrome c oxidase subunit 5a [K02264]
  113246689: cytochrome c oxidase subunit 5b [K02265]
  113262059: cytochrome c oxidase subunit 5b [K02265]
  113255721: cytochrome c oxidase subunit 6a [K02266]
  113267043: cytochrome c oxidase subunit 6a [K02266]
  113267995: cytochrome c oxidase subunit 6a [K02266]
  113244843: cytochrome c oxidase subunit 6b [K02267]
  113247436: cytochrome c oxidase subunit 6b [K02267]
  113264790: cytochrome c oxidase subunit 6b [K02267]
  COX7A2L (113241827): cytochrome c oxidase subunit 7a [K02270]
  113244847: cytochrome c oxidase subunit 7a [K02270]
  113261110: cytochrome c oxidase subunit 7a [K02270]
  113242144: cytochrome c oxidase subunit 7b [K02271]
  113254915: cytochrome c oxidase subunit 7b [K02271]
  113262375: cytochrome c oxidase subunit 7b [K02271]
  113255131: cytochrome c oxidase subunit 7c [K02272]
  113266334: cytochrome c oxidase subunit 7c [K02272]
  113266789: cytochrome c oxidase subunit 7c [K02272]
  113244192: cytochrome c oxidase subunit 8 [K02273]
  DAXX (113243804): death domain-associated protein 6 isoform X1 [K02308]
  FZD3 (113269945): frizzled-3 isoform X1 [K02329]
  DVL3 (113254396): segment polarity protein dishevelled homolog DVL-3 isoform X1 [K02353]
  DVL1 (113270636): segment polarity protein dishevelled homolog DVL-1 isoform X2 [K02353]
  DVL2 (113271107): segment polarity protein dishevelled homolog DVL-2 isoform X1 [K02353]
  FZD4 (113269406): frizzled-4 [K02354]
  FADD (113243978): FAS-associated death domain protein [K02373]
  FZD8 (113244264): frizzled-8 [K02375]
  FZD5 (113250522): frizzled-5 [K02375]
  FZD6 (113252851): frizzled-6 [K02376]
  FZD7 (113250581): frizzled-7 isoform X1 [K02432]
  FZD1 (113259790): frizzled-1 [K02432]
  NFKB1 (113263101): nuclear factor NF-kappa-B p105 subunit isoform X3 [K02580]
  PRKCA (113265250): protein kinase C alpha type isoform X2 [K02677; EC 2.7.11.13]
  PSMA1 (113246264): proteasome subunit alpha type-1 isoform X1 [K02725; EC 3.4.25.1]
  PSMA2 (113258057): proteasome subunit alpha type-2 [K02726; EC 3.4.25.1]
  PSMA3 (113242322): proteasome subunit alpha type-3 isoform X2 [K02727; EC 3.4.25.1]
  PSMA4 (113263804): proteasome subunit alpha type-4 [K02728; EC 3.4.25.1]
  PSMA5 (113244929): proteasome subunit alpha type-5 isoform X1 [K02729; EC 3.4.25.1]
  PSMA6 (113266129): proteasome subunit alpha type-6 [K02730; EC 3.4.25.1]
  PSMA8 (113253189): proteasome subunit alpha-type 8 [K02731; EC 3.4.25.1]
  PSMA7 (113258786): proteasome subunit alpha type-7 [K02731; EC 3.4.25.1]
  113241205: proteasome subunit beta type-1-like [K02732; EC 3.4.25.1]
  PSMB1 (113247110): proteasome subunit beta type-1 [K02732; EC 3.4.25.1]
  PSMB2 (113268305): proteasome subunit beta type-2 isoform X2 [K02734; EC 3.4.25.1]
  PSMB3 (113265544): proteasome subunit beta type-3 [K02735; EC 3.4.25.1]
  PSMB4 (113246116): proteasome subunit beta type-4 [K02736; EC 3.4.25.1]
  PSMB5 (113246085): proteasome subunit beta type-5 [K02737; EC 3.4.25.1]
  PSMB6 (113271086): proteasome subunit beta type-6 [K02738; EC 3.4.25.1]
  PSMB7 (113266397): proteasome subunit beta type-7 [K02739; EC 3.4.25.1]
  113257418: GTPase HRas-like [K02833]
  HRAS (125282300): GTPase HRas isoform X1 [K02833]
  FZD10 (113267107): frizzled-10 [K02842]
  FZD9 (113267800): frizzled-9 [K02842]
  UBA52 (113256724): ubiquitin-60S ribosomal protein L40 [K02927]
  RPS27A (113245586): ubiquitin-40S ribosomal protein S27a [K02977]
  PSMD2 (113254324): 26S proteasome non-ATPase regulatory subunit 2 [K03028]
  PSMD4 (113246142): 26S proteasome non-ATPase regulatory subunit 4 isoform X2 [K03029]
  PSMD14 (113250841): 26S proteasome non-ATPase regulatory subunit 14 [K03030]
  PSMD8 (113243618): 26S proteasome non-ATPase regulatory subunit 8 [K03031]
  PSMD1 (113250358): 26S proteasome non-ATPase regulatory subunit 1 isoform X1 [K03032]
  PSMD3 (113265502): 26S proteasome non-ATPase regulatory subunit 3 isoform X2 [K03033]
  PSMD12 (113265256): 26S proteasome non-ATPase regulatory subunit 12 [K03035]
  PSMD11 (113268987): 26S proteasome non-ATPase regulatory subunit 11 isoform X1 [K03036]
  113247228: 26S proteasome regulatory subunit N7 [K03037]
  PSMD6 (113257041): 26S proteasome non-ATPase regulatory subunit 6 [K03037]
  PSMD7 (113252438): 26S proteasome non-ATPase regulatory subunit 7 [K03038]
  PSMD13 (113248771): 26S proteasome non-ATPase regulatory subunit 13 isoform X1 [K03039]
  PSMC2 (113258947): 26S proteasome regulatory subunit 7 [K03061]
  PSMC1 (113267368): 26S proteasome regulatory subunit 4 [K03062]
  PSMC4 (113243578): 26S proteasome regulatory subunit 6B [K03063]
  PSMC6 (113242371): 26S proteasome regulatory subunit 10B [K03064]
  PSMC3 (113264959): 26S proteasome regulatory subunit 6A isoform X2 [K03065]
  PSMC5 (113265286): 26S proteasome regulatory subunit 8 isoform X1 [K03066]
  LRP5 (113244001): low-density lipoprotein receptor-related protein 5 isoform X1 [K03068]
  LRP6 (113257877): low-density lipoprotein receptor-related protein 6 isoform X1 [K03068]
  FRAT1 (113251777): proto-oncogene FRAT1 [K03069]
  GSK3B (113251972): glycogen synthase kinase-3 beta isoform X1 [K03083; EC 2.7.11.26]
  FRAT2 (113251778): GSK-3-binding protein FRAT2 [K03096]
  CSNK2A2 (113252303): casein kinase II subunit alpha' isoform X1 [K03097; EC 2.7.11.1]
  CSNK2A1 (113258441): casein kinase II subunit alpha isoform X1 [K03097; EC 2.7.11.1]
  CSNK2B (113243726): casein kinase II subunit beta [K03115]
  TNF (113243711): tumor necrosis factor [K03156]
  TNFRSF1A (113257988): tumor necrosis factor receptor superfamily member 1A isoform X1 [K03158]
  113248591: TNF receptor-associated factor 2 isoform X1 [K03173; EC 2.3.2.27]
  TRAF2 (113248645): TNF receptor-associated factor 2 isoform X3 [K03173; EC 2.3.2.27]
  UBA1 (113265968): ubiquitin-like modifier-activating enzyme 1 [K03178; EC 6.2.1.45]
  125280876: ubiquitin-like modifier-activating enzyme 1 isoform X1 [K03178; EC 6.2.1.45]
  125282551: ubiquitin-like modifier-activating enzyme 1 isoform X1 [K03178; EC 6.2.1.45]
  WNT1 (113257365): proto-oncogene Wnt-1 [K03209]
  EIF2S1 (113248303): eukaryotic translation initiation factor 2 subunit 1 [K03237]
  113248323: eukaryotic translation initiation factor 2 subunit 1 [K03237]
  CAT (113265048): catalase isoform X2 [K03781; EC 1.11.1.6]
  CAPN2 (113262899): calpain-2 catalytic subunit isoform X2 [K03853; EC 3.4.22.53]
  NDUFS1 (113250544): NADH-ubiquinone oxidoreductase 75 kDa subunit, mitochondrial [K03934; EC 7.1.1.2]
  NDUFS2 (113246718): NADH dehydrogenase [ubiquinone] iron-sulfur protein 2, mitochondrial isoform X2 [K03935; EC 7.1.1.2]
  NDUFS3 (113264954): NADH dehydrogenase [ubiquinone] iron-sulfur protein 3, mitochondrial isoform X2 [K03936; EC 7.1.1.2]
  NDUFS4 (113263912): NADH dehydrogenase [ubiquinone] iron-sulfur protein 4, mitochondrial [K03937]
  NDUFS5 (113268254): NADH dehydrogenase [ubiquinone] iron-sulfur protein 5 [K03938]
  113249115: NADH dehydrogenase (ubiquinone) Fe-S protein 6 [K03939]
  NDUFS6 (113260793): NADH dehydrogenase [ubiquinone] iron-sulfur protein 6, mitochondrial isoform X1 [K03939]
  NDUFS7 (113242730): NADH dehydrogenase [ubiquinone] iron-sulfur protein 7, mitochondrial isoform X3 [K03940; EC 7.1.1.2]
  NDUFS8 (113244009): NADH dehydrogenase [ubiquinone] iron-sulfur protein 8, mitochondrial isoform X1 [K03941; EC 7.1.1.2]
  NDUFV1 (113244014): NADH dehydrogenase [ubiquinone] flavoprotein 1, mitochondrial [K03942; EC 7.1.1.2]
  NDUFV2 (113253220): NADH dehydrogenase [ubiquinone] flavoprotein 2, mitochondrial [K03943; EC 7.1.1.2]
  NDUFV3 (113254594): NADH dehydrogenase [ubiquinone] flavoprotein 3, mitochondrial isoform X1 [K03944]
  NDUFA1 (113241285): NADH dehydrogenase [ubiquinone] 1 alpha subcomplex subunit 1 [K03945]
  113242340: NADH dehydrogenase (ubiquinone) 1 alpha subcomplex subunit 1 [K03945]
  113251926: NADH dehydrogenase (ubiquinone) 1 alpha subcomplex subunit 1 [K03945]
  113257042: NADH dehydrogenase (ubiquinone) 1 alpha subcomplex subunit 1 [K03945]
  113265763: NADH dehydrogenase (ubiquinone) 1 alpha subcomplex subunit 1 [K03945]
  NDUFA2 (113261833): NADH dehydrogenase [ubiquinone] 1 alpha subcomplex subunit 2 [K03946]
  NDUFA3 (113247437): NADH dehydrogenase [ubiquinone] 1 alpha subcomplex subunit 3 [K03947]
